Molybdopterin biosynthesis in Juglans regia

Class: Cofactor biosynthesis. Proteins placed by automatic annotation (unreviewed entries).

Member: molybdopterin molybdotransferase (EC 2.10.1.1); molybdopterin adenylyltransferase (EC 2.7.7.75). Genes: LOC109014009 (A0A2I4H6S8)
  adenylyl-molybdopterin + molybdate = Mo-molybdopterin + AMP + H(+) [RHEA:35047]
  molybdopterin + ATP + H(+) = adenylyl-molybdopterin + diphosphate [RHEA:31331]
Member: molybdopterin-synthase adenylyltransferase (EC 2.7.7.80); molybdopterin synthase sulfurtransferase (EC 2.8.1.11). Genes: LOC108993979 (A0A2I4EYX8)
  [molybdopterin-synthase sulfur-carrier protein]-C-terminal Gly-Gly + ATP + H(+) = [molybdopterin-synthase sulfur-carrier protein]-C-terminal Gly-Gly-AMP + diphosphate [RHEA:43616]
  [molybdopterin-synthase sulfur-carrier protein]-C-terminal Gly-Gly-AMP + S-sulfanyl-L-cysteinyl-[cysteine desulfurase] + AH2 = [molybdopterin-synthase sulfur-carrier protein]-C-terminal-Gly-aminoethanethioate + L-cysteinyl-[cysteine desulfurase] + A + AMP + 2 H(+) [RHEA:48612]
Member: GTP 3',8-cyclase (EC 4.1.99.22). Genes: LOC108998185 (A0A2I4FEZ1)
  GTP + AH2 + S-adenosyl-L-methionine = (8S)-3',8-cyclo-7,8-dihydroguanosine 5'-triphosphate + 5'-deoxyadenosine + L-methionine + A + H(+) [RHEA:49576]
Member: cyclic pyranopterin monophosphate synthase (EC 4.6.1.17). Genes: LOC108989251 (A0A2I4EG20)
  (8S)-3',8-cyclo-7,8-dihydroguanosine 5'-triphosphate = cyclic pyranopterin phosphate + diphosphate [RHEA:49580]
Member: cyclic pyranopterin monophosphate synthase (EC 4.6.1.17); GTP 3',8-cyclase (EC 4.1.99.22). Genes: LOC108998185 (A0A2I4FEZ5)
  (8S)-3',8-cyclo-7,8-dihydroguanosine 5'-triphosphate = cyclic pyranopterin phosphate + diphosphate [RHEA:49580]
  GTP + AH2 + S-adenosyl-L-methionine = (8S)-3',8-cyclo-7,8-dihydroguanosine 5'-triphosphate + 5'-deoxyadenosine + L-methionine + A + H(+) [RHEA:49576]
Other members. Genes: LOC109001406 (A0A2I4FRD7), LOC109004728 (A0A2I4G4U9)
